Pathway: alpha-Linolenic acid metabolism - Streptomyces lincolnensis
KEGG pathway sls00592
Organism: Streptomyces lincolnensis (Prokaryotes > Bacteria > Actinomycetota > Streptomyces)
Genes are placed on KEGG's reference pathway by orthology. The organism may not use every step.
Class: Metabolism > Lipid metabolism

[Reactions]
  OPC8-CoA => trans-2-Enoyl-OPC8-CoA. OPC8-CoA + FAD <=> trans-2-Enoyl-OPC8-CoA + FADH2 (R07888, EC 1.3.3.6). Catalysed by acyl-CoA oxidase: SLINC_0275, SLINC_0930.
  3-Oxo-OPC8-CoA => OPC6-CoA. OPC6-CoA + Acetyl-CoA <=> CoA + 3-Oxo-OPC8-CoA (R07891, EC 2.3.1.16). Catalysed by acetyl-CoA acyltransferase: SLINC_1511, SLINC_2347, SLINC_2674, SLINC_6407.
  OPC6-CoA => trans-2-Enoyl-OPC6-CoA. OPC6-CoA + FAD <=> trans-2-Enoyl-OPC6-CoA + FADH2 (R07892, EC 1.3.3.6). Catalysed by acyl-CoA oxidase: SLINC_0275, SLINC_0930.
  3-Oxo-OPC6-CoA => OPC4-CoA. OPC4-CoA + Acetyl-CoA <=> CoA + 3-Oxo-OPC6-CoA (R07895, EC 2.3.1.16). Catalysed by acetyl-CoA acyltransferase: SLINC_1511, SLINC_2347, SLINC_2674, SLINC_6407.
  OPC4-CoA => trans-2-Enoyl-OPC4-CoA. OPC4-CoA + FAD <=> trans-2-Enoyl-OPC4-CoA + FADH2 (R07896, EC 1.3.3.6). Catalysed by acyl-CoA oxidase: SLINC_0275, SLINC_0930.
  3-Oxo-OPC4-CoA => (+)-7-Isojasmonic acid CoA. (+)-7-Isojasmonic acid CoA + Acetyl-CoA <=> CoA + 3-Oxo-OPC4-CoA (R07899, EC 2.3.1.16). Catalysed by acetyl-CoA acyltransferase: SLINC_1511, SLINC_2347, SLINC_2674, SLINC_6407.
